Fatty acids biosynthesis in Desulfomarina profundi KT2

Genome GCF_019703855.1 (Thermodesulfobacteriota); 15 of 15 orthologous groups present.

- AccA, Acetyl-CoA carboxylase alpha subunit (COG0825; EC 6.4.1.2): LO777_RS13470 (WP_228854405.1, 755 aa)
  hydrogencarbonate + acetyl-CoA + ATP = malonyl-CoA + ADP + phosphate + H(+)
- AccB, Biotin carboxyl carrier protein (COG0511): LO777_RS05430 (WP_228856524.1, 135 aa), LO777_RS16780 (WP_228854993.1, 595 aa)
- AccC, Biotin carboxylase (COG0439; EC 6.3.4.14): LO777_RS00945 (WP_228855719.1, 474 aa), LO777_RS13465 (WP_228854404.1, 467 aa)
  N(6)-biotinyl-L-lysyl-[protein] + hydrogencarbonate + ATP = N(6)-carboxybiotinyl-L-lysyl-[protein] + ADP + phosphate + H(+)
- AccD, Acetyl-CoA carboxylase beta subunit (COG0777; EC 6.4.1.2): LO777_RS13470 (WP_228854405.1, 755 aa)
  hydrogencarbonate + acetyl-CoA + ATP = malonyl-CoA + ADP + phosphate + H(+)
- FabD, Malonyl CoA-acyl carrier protein transacylase (COG0331; EC 2.3.1.39): LO777_RS08225 (WP_228857031.1, 319 aa)
  holo-[ACP] + malonyl-CoA = malonyl-[ACP] + CoA
- FabH, 3-oxoacyl-[acyl-carrier-protein] synthase III (COG0332; EC 2.3.1.41;EC 2.3.1.180): LO777_RS05520 (WP_228856541.1, 324 aa), LO777_RS11695 (WP_228854077.1, 382 aa), LO777_RS17010 (WP_228855037.1, 347 aa)
  a fatty acyl-[ACP] + malonyl-[ACP] + H(+) = a 3-oxoacyl-[ACP] + holo-[ACP] + CO2; malonyl-[ACP] + acetyl-CoA + H(+) = 3-oxobutanoyl-[ACP] + CO2 + CoA
- FabG, 3-oxoacyl-[acyl-carrier-protein] reductase (COG1028; EC 1.1.1.100): LO777_RS06795 (WP_228856770.1, 266 aa), LO777_RS07110 (WP_228856830.1, 246 aa), LO777_RS08005 (WP_228856988.1, 276 aa), LO777_RS10900 (WP_228853937.1, 264 aa), LO777_RS11760 (WP_228854089.1, 245 aa), LO777_RS11790 (WP_228854095.1, 270 aa), LO777_RS19460 (WP_228855475.1, 255 aa)
  a (3R)-hydroxyacyl-[ACP] + NADP(+) = a 3-oxoacyl-[ACP] + NADPH + H(+)
- FabA, 3-hydroxymyristoyl/3-hydroxydecanoyl-[acyl carrier protein] dehydratase (COG0764; EC 4.2.1.59): LO777_RS06150 (WP_228856655.1, 150 aa), LO777_RS07105 (WP_228856829.1, 145 aa), LO777_RS11625 (WP_228854064.1, 140 aa), LO777_RS11785 (WP_228854094.1, 147 aa)
  a (3R)-hydroxyacyl-[ACP] = a (2E)-enoyl-[ACP] + H2O
- FabI, Enoyl-[acyl-carrier-protein] reductase (COG0623; EC 1.3.1.9): LO777_RS16800 (WP_228854997.1, 270 aa)
  a 2,3-saturated acyl-[ACP] + NAD(+) = a (2E)-enoyl-[ACP] + NADH + H(+)
- FabB, 3-oxoacyl-[acyl-carrier-protein] synthase (COG0304; EC 2.3.1.41): LO777_RS05550 (WP_268907516.1, 356 aa), LO777_RS07130 (WP_228856834.1, 416 aa), LO777_RS11615 (WP_228854062.1, 368 aa), LO777_RS11685 (WP_228854075.1, 358 aa), LO777_RS11700 (WP_228854078.1, 395 aa), LO777_RS11795 (WP_228854096.1, 257 aa), LO777_RS11800 (WP_228854097.1, 410 aa), LO777_RS11860 (WP_228857379.1, 140 aa), LO777_RS11865 (WP_228854109.1, 277 aa)
  a fatty acyl-[ACP] + malonyl-[ACP] + H(+) = a 3-oxoacyl-[ACP] + holo-[ACP] + CO2
- PaaJ, Acetyl-CoA acetyltransferase (COG0183; EC 2.3.1.9): LO777_RS15720 (WP_228854800.1, 478 aa), LO777_RS18790 (WP_228855354.1, 428 aa), LO777_RS18805 (WP_228855356.1, 390 aa), LO777_RS19485 (WP_228855480.1, 393 aa)
  2 acetyl-CoA = acetoacetyl-CoA + CoA
- FadB, 3-hydroxyacyl-CoA dehydrogenase (COG1250; EC 1.1.1.35): LO777_RS06110 (WP_228856648.1, 284 aa), LO777_RS18800 (WP_228855355.1, 795 aa)
  a (3S)-3-hydroxyacyl-CoA + NAD(+) = a 3-oxoacyl-CoA + NADH + H(+)
- CaiD, Enoyl-CoA hydratase/carnithine racemase (COG1024; EC 4.2.1.17;EC 4.2.1.149): LO777_RS06125 (WP_228856651.1, 260 aa), LO777_RS15465 (WP_228854753.1, 259 aa), LO777_RS16320 (WP_228854912.1, 251 aa), LO777_RS18800 (WP_228855355.1, 795 aa), LO777_RS19475 (WP_228855478.1, 255 aa)
  (1) a 4-saturated-(3S)-3-hydroxyacyl-CoA = a (3E)-enoyl-CoA + H2O. (2) a (3S)-3-hydroxyacyl-CoA = a (2E)-enoyl-CoA + H2O; (R)-carnitinyl-CoA = crotonobetainyl-CoA + H2O
- CaiA, Acyl-CoA dehydrogenase (COG1960; EC 1.3.99.-): LO777_RS04775 (WP_228856406.1, 392 aa), LO777_RS05525 (WP_228856542.1, 383 aa), LO777_RS06095 (WP_228856646.1, 381 aa), LO777_RS06130 (WP_228856652.1, 385 aa), LO777_RS15705 (WP_228854798.1, 388 aa), LO777_RS18810 (WP_228855357.1, 592 aa)
- AcpP, Acyl carrier protein (COG0236): LO777_RS04655 (WP_228856389.1, 866 aa), LO777_RS05545 (WP_228856545.1, 77 aa), LO777_RS07125 (WP_228856833.1, 83 aa), LO777_RS11680 (WP_228854074.1, 90 aa), LO777_RS11810 (WP_228854099.1, 83 aa), LO777_RS11855 (WP_228854108.1, 87 aa)
